Peroxisome in Saccharomyces cerevisiae S288C
Subsystem of PanModelwithfullOG (Yeast-Species-GEMs, pan), a genome-scale metabolic model of Saccharomyces cerevisiae S288C. It holds 91 reactions and 39 genes.

reaction | equation | compartment | EC | gene rule | PMID
r_0100: acetyl-CoA C-acyltransferase (palmitoyl-CoA) | 3-oxooctadecanoyl-CoA + CoA => acetyl-CoA + palmitoyl-CoA | peroxisome | 2.3.1.16 | POT1 | -
r_0253: carnitine O-acetyltransferase | (R)-carnitine + acetyl-CoA => CoA + O-acetylcarnitine | peroxisome | 2.3.1.7 | CAT2 or yHAB155_Kazachstania_spencerorum@Seq_1952 or yHMPu5000041713_Debaryomyces_maramus@Seq_2539 | -
r_0123: acyl-CoA oxidase (hexadecanoyl-CoA) | oxygen + palmitoyl-CoA => hexadec-2-enoyl-CoA + hydrogen peroxide | peroxisome | 1.3.3.6 | Metschnikowia_santaceciliae@Seq_2775 or POX1 or yHAB132_Kazachstania_martiniae@Seq_289 | -
r_0402: fatty-acid--CoA ligase (hexadecanoate) | ATP + CoA + palmitate <=> AMP + diphosphate + palmitoyl-CoA | peroxisome | 6.2.1.3 | FAA2 | -
r_0101: acetyl-CoA C-acyltransferase (tetracosanoyl-CoA) | 3-oxohexacosanoyl-CoA + CoA => acetyl-CoA + tetracosanoyl-CoA | peroxisome | 2.3.1.16 | POT1 | -
r_2241: acyl-CoA oxidase (tetracosanoyl-CoA) | oxygen + tetracosanoyl-CoA => hydrogen peroxide + trans-tetracos-2-enoyl-CoA | peroxisome | 1.3.3.6 | Metschnikowia_santaceciliae@Seq_2775 or POX1 or yHAB132_Kazachstania_martiniae@Seq_289 | -
r_0102: acetyl-CoA C-acyltransferase (myristoyl-CoA) | 3-oxopalmitoyl-CoA + CoA => acetyl-CoA + myristoyl-CoA | peroxisome | 2.3.1.16 | POT1 | -
r_0125: acyl-CoA oxidase (tetradecanoyl-CoA) | myristoyl-CoA + oxygen => hydrogen peroxide + trans-tetradec-2-enoyl-CoA | peroxisome | 1.3.3.6 | Metschnikowia_santaceciliae@Seq_2775 or POX1 or yHAB132_Kazachstania_martiniae@Seq_289 | -
r_0412: fatty-acid--CoA ligase (tetradecanoate) | ATP + CoA + myristate <=> AMP + diphosphate + myristoyl-CoA | peroxisome | 6.2.1.3 | FAA2 | -
r_0105: acetyl-CoA C-acyltransferase (lauroyl-CoA) | 3-oxotetradecanoyl-CoA + CoA => acetyl-CoA + lauroyl-CoA | peroxisome | 2.3.1.16 | POT1 | -
r_0121: acyl-CoA oxidase (dodecanoyl-CoA) | lauroyl-CoA + oxygen => hydrogen peroxide + trans-dodec-2-enoyl-CoA | peroxisome | 1.3.3.6 | Metschnikowia_santaceciliae@Seq_2775 or POX1 or yHAB132_Kazachstania_martiniae@Seq_289 | -
r_0400: fatty-acid--CoA ligase (dodecanoate) | ATP + CoA + laurate <=> AMP + diphosphate + lauroyl-CoA | peroxisome | 6.2.1.3 | FAA2 | -
r_0106: acetyl-CoA C-acyltransferase (octanoyl-CoA) | 3-oxodecanoyl-CoA + CoA => acetyl-CoA + octanoyl-CoA | peroxisome | 2.3.1.16 | POT1 | -
r_0410: fatty-acid--CoA ligase (octanoate) | ATP + CoA + octanoate <=> AMP + diphosphate + octanoyl-CoA | peroxisome | 6.2.1.3 | FAA2 | -
r_2238: acyl-CoA oxidase (octanoyl-CoA) | octanoyl-CoA + oxygen => hydrogen peroxide + trans-oct-2-enoyl-CoA | peroxisome | 1.3.3.6 | Metschnikowia_santaceciliae@Seq_2775 or POX1 or yHAB132_Kazachstania_martiniae@Seq_289 | -
r_0107: acetyl-CoA C-acyltransferase (decanoyl-CoA) | 3-oxolauroyl-CoA + CoA => acetyl-CoA + decanoyl-CoA | peroxisome | 2.3.1.16 | POT1 | -
r_0120: acyl-CoA oxidase (decanoyl-CoA) | decanoyl-CoA + oxygen => hydrogen peroxide + trans-dec-2-enoyl-CoA | peroxisome | 1.3.3.6 | Metschnikowia_santaceciliae@Seq_2775 or POX1 or yHAB132_Kazachstania_martiniae@Seq_289 | -
r_0399: fatty-acid--CoA ligase (decanoate) | ATP + CoA + decanoate <=> AMP + decanoyl-CoA + diphosphate | peroxisome | 6.2.1.3 | FAA2 | -
r_0156: alanine glyoxylate aminotransferase | glyoxylate + L-alanine => L-glycine + pyruvate | cytoplasm | 2.6.1.44 | Lachancea_waltii@Seq_1729 or AGX1 | -
r_0252: carnitine O-acetyltransferase | (R)-carnitine + acetyl-CoA => CoA + O-acetylcarnitine | cytoplasm | 2.3.1.7 | YAT1 or YAT2 | -
r_0254: carnitine O-acetyltransferase | CoA + O-acetylcarnitine => (R)-carnitine + acetyl-CoA | mitochondrion | 2.3.1.7 | CAT2 or yHAB155_Kazachstania_spencerorum@Seq_1952 or yHMPu5000041713_Debaryomyces_maramus@Seq_2539 | -
r_0256: catalase | 2 hydrogen peroxide => 2 H2O + oxygen | peroxisome | 1.11.1.6 | CTA1 or yHAB166_Kazachstania_yakushimaensis@Seq_1553 or yHMPu5000035261_Candida_ponderosae@Seq_2927 | -
r_0659: isocitrate dehydrogenase (NADP) | isocitrate + NADP(+) => 2-oxoglutarate + CO2 + NADPH | cytoplasm | 1.1.1.42 | Ambrosiozyma_monospora@Seq_854 or Metschnikowia_hawaiiensis@Seq_4300 or IDP1 or yHAB166_Kazachstania_yakushimaensis@Seq_2657 or yHMPu5000034950_Citeromyces_hawaiiensis@Seq_2199 or yHMPu5000034952_Citeromyces_siamensis@Seq_1236 or yHMPu5000034952_Citeromyces_siamensis@Seq_2900 or yHMPu5000034952_Citeromyces_siamensis@Seq_6725 or yHMPu5000034973_Danielozyma_ontarioensis@Seq_3904 or yHMPu5000034973_Danielozyma_ontarioensis@Seq_662 or yHMPu5000035335_Candida_blattae@Seq_995 | -
r_0735: mevalonate kinase (atp) | (R)-mevalonate + ATP => (R)-5-phosphomevalonic acid + ADP + H+ | cytoplasm | 2.7.1.36 | ERG12 | -
r_0736: mevalonate kinase (ctp) | (R)-mevalonate + CTP => (R)-5-phosphomevalonic acid + CDP + H+ | cytoplasm | 2.7.1.36 | ERG12 | -
r_0737: mevalonate kinase (gtp) | (R)-mevalonate + GTP => (R)-5-phosphomevalonic acid + GDP + H+ | cytoplasm | 2.7.1.36 | ERG12 | -
r_0738: mevalonate kinase (UTP) | (R)-mevalonate + UTP => (R)-5-phosphomevalonic acid + H+ + UDP | cytoplasm | 2.7.1.36 | ERG12 | -
r_0764: NAD diphosphatase | H2O + NAD => AMP + 2 H+ + NMN | peroxisome | 3.6.1.22 | NPY1 | -
r_2131: isocitrate dehydrogenase | isocitrate + NADP(+) => 2-oxoglutarate + CO2 + NADPH | mitochondrion | 1.1.1.42 | Ambrosiozyma_monospora@Seq_854 or Metschnikowia_hawaiiensis@Seq_4300 or IDP1 or yHAB166_Kazachstania_yakushimaensis@Seq_2657 or yHMPu5000034950_Citeromyces_hawaiiensis@Seq_2199 or yHMPu5000034952_Citeromyces_siamensis@Seq_1236 or yHMPu5000034952_Citeromyces_siamensis@Seq_2900 or yHMPu5000034952_Citeromyces_siamensis@Seq_6725 or yHMPu5000034973_Danielozyma_ontarioensis@Seq_3904 or yHMPu5000034973_Danielozyma_ontarioensis@Seq_662 or yHMPu5000035335_Candida_blattae@Seq_995 | -
r_2194: fatty-acid--CoA ligase (dodecanoate), ER membrane | CoA + ATP + laurate <=> lauroyl-CoA + AMP + diphosphate | endoplasmic reticulum membrane | 6.2.1.3 | FAA1 or yHAB155_Kazachstania_spencerorum@Seq_538 or yHMPu5000035699_Cyberlindnera_maclurae@Seq_3388 | -
r_2195: fatty-acid--CoA ligase (tetradecanoate), ER membrane | CoA + ATP + myristate <=> myristoyl-CoA + AMP + diphosphate | endoplasmic reticulum membrane | 6.2.1.3 | FAA1 or yHAB155_Kazachstania_spencerorum@Seq_538 or yHMPu5000035699_Cyberlindnera_maclurae@Seq_3388 | -
r_2196: fatty-acid--CoA ligase (hexadecanoate), ER membrane | CoA + ATP + palmitate <=> palmitoyl-CoA + AMP + diphosphate | endoplasmic reticulum membrane | 6.2.1.3 | FAA1 or yHAB155_Kazachstania_spencerorum@Seq_538 or yHMPu5000035699_Cyberlindnera_maclurae@Seq_3388 | -
r_2197: fatty-acid--CoA ligase (hexadecenoate), ER membrane | CoA + ATP + palmitoleate <=> palmitoleoyl-CoA(4-) + AMP + diphosphate | endoplasmic reticulum membrane | 6.2.1.3 | FAA1 or yHAB155_Kazachstania_spencerorum@Seq_538 or yHMPu5000035699_Cyberlindnera_maclurae@Seq_3388 | -
r_2198: fatty-acid--CoA ligase (octadecanoate), ER membrane | CoA + ATP + stearate <=> stearoyl-CoA + AMP + diphosphate | endoplasmic reticulum membrane | 6.2.1.3 | FAA1 or yHAB155_Kazachstania_spencerorum@Seq_538 or yHMPu5000035699_Cyberlindnera_maclurae@Seq_3388 | -
r_2199: fatty-acid--CoA ligase (octadecenoate), ER membrane | CoA + ATP + oleate <=> oleoyl-CoA + AMP + diphosphate | endoplasmic reticulum membrane | 6.2.1.3 | FAA1 or yHAB155_Kazachstania_spencerorum@Seq_538 or yHMPu5000035699_Cyberlindnera_maclurae@Seq_3388 | -
r_2200: fatty-acid--CoA ligase (dodecanoate), lipid particle | CoA + ATP + laurate <=> diphosphate + AMP + lauroyl-CoA | lipid particle | 6.2.1.3 | FAA1 or yHAB155_Kazachstania_spencerorum@Seq_538 or yHMPu5000035699_Cyberlindnera_maclurae@Seq_3388 | -
r_2201: fatty-acid--CoA ligase (tetradecanoate), lipid particle | CoA + ATP + myristate <=> diphosphate + AMP + myristoyl-CoA | lipid particle | 6.2.1.3 | FAA1 or yHAB155_Kazachstania_spencerorum@Seq_538 or yHMPu5000035699_Cyberlindnera_maclurae@Seq_3388 | -
r_2202: fatty-acid--CoA ligase (hexadecanoate), lipid particle | CoA + ATP + palmitate <=> diphosphate + AMP + palmitoyl-CoA | lipid particle | 6.2.1.3 | FAA1 or yHAB155_Kazachstania_spencerorum@Seq_538 or yHMPu5000035699_Cyberlindnera_maclurae@Seq_3388 | -
r_2203: fatty-acid--CoA ligase (hexadecenoate), lipid particle | CoA + ATP + palmitoleate <=> diphosphate + AMP + palmitoleoyl-CoA(4-) | lipid particle | 6.2.1.3 | FAA1 or yHAB155_Kazachstania_spencerorum@Seq_538 or yHMPu5000035699_Cyberlindnera_maclurae@Seq_3388 | -
r_2204: fatty-acid--CoA ligase (octadecanoate), lipid particle | CoA + ATP + stearate <=> diphosphate + AMP + stearoyl-CoA | lipid particle | 6.2.1.3 | FAA1 or yHAB155_Kazachstania_spencerorum@Seq_538 or yHMPu5000035699_Cyberlindnera_maclurae@Seq_3388 | -
r_2205: fatty-acid--CoA ligase (octadecenoate), lipid particle | CoA + ATP + oleate <=> diphosphate + AMP + oleoyl-CoA | lipid particle | 6.2.1.3 | FAA1 or yHAB155_Kazachstania_spencerorum@Seq_538 or yHMPu5000035699_Cyberlindnera_maclurae@Seq_3388 | -
r_2206: fatty-acid--CoA ligase (hexadecenoate), peroxisome | ATP + CoA + palmitoleate <=> AMP + diphosphate + palmitoleoyl-CoA(4-) | peroxisome | 6.2.1.3 | FAA2 | -
r_2242: acyl-CoA oxidase (palmitoleoyl-CoA) | oxygen + palmitoleoyl-CoA(4-) => hydrogen peroxide + trans-2,cis-9-hexadecadienoyl-CoA | peroxisome | 1.3.3.6 | Metschnikowia_santaceciliae@Seq_2775 or POX1 or yHAB132_Kazachstania_martiniae@Seq_289 | -
r_2207: fatty-acid--CoA ligase (octadecanoate), peroxisome | ATP + CoA + stearate <=> AMP + diphosphate + stearoyl-CoA | peroxisome | 6.2.1.3 | FAA2 | -
r_0124: acyl-CoA oxidase (octadecanoyl-CoA) | oxygen + stearoyl-CoA => hydrogen peroxide + trans-octadec-2-enoyl-CoA | peroxisome | 1.3.3.6 | Metschnikowia_santaceciliae@Seq_2775 or POX1 or yHAB132_Kazachstania_martiniae@Seq_289 | -
r_2208: fatty-acid--CoA ligase (octadecenoate), peroxisome | ATP + CoA + oleate <=> AMP + diphosphate + oleoyl-CoA | peroxisome | 6.2.1.3 | FAA2 | -
r_2245: acyl-CoA oxidase (oleoyl-CoA) | oleoyl-CoA + oxygen => hydrogen peroxide + trans-2,cis-9-octadecadienoyl-CoA | peroxisome | 1.3.3.6 | Metschnikowia_santaceciliae@Seq_2775 or POX1 or yHAB132_Kazachstania_martiniae@Seq_289 | -
r_2209: fatty-acid--CoA ligase (arachidate), cell envelope | ATP + CoA + arachidate <=> AMP + diphosphate + icosanoyl-CoA | cell envelope | 6.2.1.3 | FAA1 or yHAB155_Kazachstania_spencerorum@Seq_538 or yHMPu5000035699_Cyberlindnera_maclurae@Seq_3388 | -
r_2210: fatty-acid--CoA ligase (behenate), cell envelope | ATP + CoA + behenate <=> AMP + diphosphate + docosanoyl-CoA | cell envelope | 6.2.1.3 | FAA1 or yHAB155_Kazachstania_spencerorum@Seq_538 or yHMPu5000035699_Cyberlindnera_maclurae@Seq_3388 | -
r_2211: fatty-acid--CoA ligase (lignoceric acid), cell envelope | ATP + CoA + lignoceric acid <=> AMP + diphosphate + tetracosanoyl-CoA | cell envelope | 6.2.1.3 | FAA1 or yHAB155_Kazachstania_spencerorum@Seq_538 or yHMPu5000035699_Cyberlindnera_maclurae@Seq_3388 | -
r_2212: fatty-acid--CoA ligase (cerotic acid), cell envelope | ATP + CoA + cerotic acid <=> AMP + diphosphate + hexacosanoyl-CoA | cell envelope | 6.2.1.3 | FAA1 or yHAB155_Kazachstania_spencerorum@Seq_538 or yHMPu5000035699_Cyberlindnera_maclurae@Seq_3388 | -
r_2283: acetyl-CoA C-acyltransferase (acetyl-CoA) | CoA + acetoacetyl-CoA => 2 acetyl-CoA | peroxisome | 2.3.1.16 | POT1 | -
r_2284: acetyl-CoA C-acyltransferase (butanoyl-CoA) | CoA + 3-oxohexanoyl-CoA => acetyl-CoA + butanoyl-CoA | peroxisome | 2.3.1.16 | POT1 | -
r_2236: acyl-CoA oxidase (butanoyl-CoA) | oxygen + butanoyl-CoA => hydrogen peroxide + but-2-enoyl-CoA | peroxisome | 1.3.3.6 | Metschnikowia_santaceciliae@Seq_2775 or POX1 or yHAB132_Kazachstania_martiniae@Seq_289 | -
r_2285: acetyl-CoA C-acyltransferase (hexanoyl-CoA) | CoA + 3-oxooctanoyl-CoA => acetyl-CoA + hexanoyl-CoA | peroxisome | 2.3.1.16 | POT1 | -
r_2237: acyl-CoA oxidase (hexanoyl-CoA) | oxygen + hexanoyl-CoA => hydrogen peroxide + trans-hex-2-enoyl-CoA | peroxisome | 1.3.3.6 | Metschnikowia_santaceciliae@Seq_2775 or POX1 or yHAB132_Kazachstania_martiniae@Seq_289 | -
r_2286: acetyl-CoA C-acyltransferase (stearoyl-CoA) | CoA + 3-oxoicosanoyl-CoA => acetyl-CoA + stearoyl-CoA | peroxisome | 2.3.1.16 | POT1 | -
r_2287: acetyl-CoA C-acyltransferase (icosanoyl-CoA) | CoA + 3-oxodocosanoyl-CoA => acetyl-CoA + icosanoyl-CoA | peroxisome | 2.3.1.16 | POT1 | -
r_2239: acyl-CoA oxidase (icosanoyl-CoA) | oxygen + icosanoyl-CoA => hydrogen peroxide + trans-icos-2-enoyl-CoA | peroxisome | 1.3.3.6 | Metschnikowia_santaceciliae@Seq_2775 or POX1 or yHAB132_Kazachstania_martiniae@Seq_289 | -
r_2288: acetyl-CoA C-acyltransferase (docosanoyl-CoA) | CoA + 3-oxotetracosanoyl-CoA => acetyl-CoA + docosanoyl-CoA | peroxisome | 2.3.1.16 | POT1 | -
r_2240: acyl-CoA oxidase (docosanoyl-CoA) | oxygen + docosanoyl-CoA => hydrogen peroxide + trans-docos-2-enoyl-CoA | peroxisome | 1.3.3.6 | Metschnikowia_santaceciliae@Seq_2775 or POX1 or yHAB132_Kazachstania_martiniae@Seq_289 | -
r_2289: acetyl-CoA C-acyltransferase (cis-tetradec-7-enoyl-CoA) | CoA + 3-oxo-cis-hexadec-9-enoyl-CoA => acetyl-CoA + cis-tetradec-7-enoyl-CoA | peroxisome | 2.3.1.16 | POT1 | -
r_2243: acyl-CoA oxidase (cis-tetradec-7-enoyl-CoA) | oxygen + cis-tetradec-7-enoyl-CoA => hydrogen peroxide + trans-2,cis-7-tetradecadienoyl-CoA | peroxisome | 1.3.3.6 | Metschnikowia_santaceciliae@Seq_2775 or POX1 or yHAB132_Kazachstania_martiniae@Seq_289 | -
r_2290: acetyl-CoA C-acyltransferase (cis-dodec-5-enoyl-CoA) | CoA + 3-oxo-cis-tetradec-7-enoyl-CoA => acetyl-CoA + cis-dodec-5-enoyl-CoA | peroxisome | 2.3.1.16 | POT1 | -
r_2244: acyl-CoA oxidase (cis-dodec-5-enoyl-CoA) | oxygen + cis-dodec-5-enoyl-CoA => hydrogen peroxide + trans-2,cis-5-dodecadienoyl-CoA | peroxisome | 1.3.3.6 | Metschnikowia_santaceciliae@Seq_2775 or POX1 or yHAB132_Kazachstania_martiniae@Seq_289 | -
r_2296: delta3,delta2-enoyl-CoA isomerase (trans-2,cis-5-dodecadienoyl-CoA) | trans-2,cis-5-dodecadienoyl-CoA => trans-3,cis-5-dodecadienoyl-CoA | peroxisome | 5.3.3.8 | ECI1 | -
r_2291: acetyl-CoA C-acyltransferase (cis-dec-3-enoyl-CoA) | CoA + 3-oxo-cis-dodec-5-enoyl-CoA => acetyl-CoA + cis-dec-3-enoyl-CoA | peroxisome | 2.3.1.16 | POT1 | -
r_2295: delta3,delta2-enoyl-CoA isomerase (cis-dec-3-enoyl-CoA) | cis-dec-3-enoyl-CoA => trans-dec-2-enoyl-CoA | peroxisome | 5.3.3.8 | ECI1 | -
r_2292: acetyl-CoA C-acyltransferase (cis-hexadec-7-enoyl-CoA) | CoA + 3-oxo-cis-octadec-9-enoyl-CoA => acetyl-CoA + cis-hexadec-7-enoyl-CoA | peroxisome | 2.3.1.16 | POT1 | -
r_2246: acyl-CoA oxidase (cis-hexadec-7-enoyl-CoA) | oxygen + cis-hexadec-7-enoyl-CoA => hydrogen peroxide + trans-2,cis-7-hexadecadienoyl-CoA | peroxisome | 1.3.3.6 | Metschnikowia_santaceciliae@Seq_2775 or POX1 or yHAB132_Kazachstania_martiniae@Seq_289 | -
r_2293: acetyl-CoA C-acyltransferase (cis-tetradec-5-enoyl-CoA) | CoA + 3-oxo-cis-hexadec-7-enoyl-CoA => acetyl-CoA + cis-tetradec-5-enoyl-CoA | peroxisome | 2.3.1.16 | POT1 | -
r_2247: acyl-CoA oxidase (cis-tetradec-5-enoyl-CoA) | oxygen + cis-tetradec-5-enoyl-CoA => hydrogen peroxide + trans-2,cis-5-tetradecadienoyl-CoA | peroxisome | 1.3.3.6 | Metschnikowia_santaceciliae@Seq_2775 or POX1 or yHAB132_Kazachstania_martiniae@Seq_289 | -
r_2299: delta3,delta2-enoyl-CoA isomerase (trans-2,cis-5-tetradecadienoyl-CoA) | trans-2,cis-5-tetradecadienoyl-CoA => trans-3,cis-5-tetradecadienoyl-CoA | peroxisome | 5.3.3.8 | ECI1 | -
r_2294: acetyl-CoA C-acyltransferase (cis-dodec-3-enoyl-CoA) | CoA + 3-oxo-cis-tetradec-5-enoyl-CoA => acetyl-CoA + cis-dodec-3-enoyl-CoA | peroxisome | 2.3.1.16 | POT1 | -
r_2298: delta3,delta2-enoyl-CoA isomerase (cis-dodec-3-enoyl-CoA) | cis-dodec-3-enoyl-CoA => trans-dodec-2-enoyl-CoA | peroxisome | 5.3.3.8 | ECI1 | -
r_2303: 2,4-dienoyl-CoA reductase (trans-2,trans-4-dodecadienoyl-CoA) | H+ + NADPH + trans-2,trans-4-dodecadienoyl-CoA => NADP(+) + trans-dodec-3-enoyl-CoA | peroxisome | 1.3.1.34 | SPS19 | -
r_0661: isocitrate dehydrogenase (NADP+), peroxisomal | isocitrate + NADP(+) => 2-oxoglutarate + CO2 + NADPH | peroxisome | 1.1.1.42 | Ambrosiozyma_monospora@Seq_854 or Metschnikowia_hawaiiensis@Seq_4300 or IDP1 or yHAB166_Kazachstania_yakushimaensis@Seq_2657 or yHMPu5000034950_Citeromyces_hawaiiensis@Seq_2199 or yHMPu5000034952_Citeromyces_siamensis@Seq_1236 or yHMPu5000034952_Citeromyces_siamensis@Seq_2900 or yHMPu5000034952_Citeromyces_siamensis@Seq_6725 or yHMPu5000034973_Danielozyma_ontarioensis@Seq_3904 or yHMPu5000034973_Danielozyma_ontarioensis@Seq_662 or yHMPu5000035335_Candida_blattae@Seq_995 | -
r_2297: delta3,delta2-enoyl-CoA isomerase (trans-dodec-3-enoyl-CoA) | trans-dodec-3-enoyl-CoA => trans-dodec-2-enoyl-CoA | peroxisome | 5.3.3.8 | ECI1 | -
r_2304: 2,4-dienoyl-CoA reductase (trans-2,trans-4-tetradecadienoyl-CoA) | H+ + NADPH + trans-2,trans-4-tetradecadienoyl-CoA => NADP(+) + trans-tetradec-3-enoyl-CoA | peroxisome | 1.3.1.34 | SPS19 | -
r_2300: delta3,delta2-enoyl-CoA isomerase (trans-tetradec-3-enoyl-CoA) | trans-tetradec-3-enoyl-CoA => trans-tetradec-2-enoyl-CoA | peroxisome | 5.3.3.8 | ECI1 | -
r_2219: fatty acyl-CoA transport via ABC system (C12:0) | ATP [cytoplasm] + H2O [cytoplasm] + lauroyl-CoA [cytoplasm] => ADP [cytoplasm] + H+ [cytoplasm] + lauroyl-CoA [peroxisome] + phosphate [cytoplasm] | several | - | (PXA2 and Vanderwaltozyma_polyspora@Seq_369) or (PXA2 and PXA1) or (PXA2 and yHAB159_Kazachstania_solicola@Seq_1367) or (PXA2 and yHMPu5000034946_Ambrosiozyma_oregonensis@Seq_2469) or (yHAB159_Kazachstania_solicola@Seq_3762 and Vanderwaltozyma_polyspora@Seq_369) or (yHAB159_Kazachstania_solicola@Seq_3762 and PXA1) or (yHAB159_Kazachstania_solicola@Seq_3762 and yHAB159_Kazachstania_solicola@Seq_1367) or (yHAB159_Kazachstania_solicola@Seq_3762 and yHMPu5000034946_Ambrosiozyma_oregonensis@Seq_2469) | -
r_2220: fatty acyl-CoA transport via ABC system (C14:0) | ATP [cytoplasm] + H2O [cytoplasm] + myristoyl-CoA [cytoplasm] => ADP [cytoplasm] + H+ [cytoplasm] + myristoyl-CoA [peroxisome] + phosphate [cytoplasm] | several | - | (PXA2 and Vanderwaltozyma_polyspora@Seq_369) or (PXA2 and PXA1) or (PXA2 and yHAB159_Kazachstania_solicola@Seq_1367) or (PXA2 and yHMPu5000034946_Ambrosiozyma_oregonensis@Seq_2469) or (yHAB159_Kazachstania_solicola@Seq_3762 and Vanderwaltozyma_polyspora@Seq_369) or (yHAB159_Kazachstania_solicola@Seq_3762 and PXA1) or (yHAB159_Kazachstania_solicola@Seq_3762 and yHAB159_Kazachstania_solicola@Seq_1367) or (yHAB159_Kazachstania_solicola@Seq_3762 and yHMPu5000034946_Ambrosiozyma_oregonensis@Seq_2469) | -
r_2221: fatty acyl-CoA transport via ABC system (C16:0) | ATP [cytoplasm] + H2O [cytoplasm] + palmitoyl-CoA [cytoplasm] => ADP [cytoplasm] + H+ [cytoplasm] + palmitoyl-CoA [peroxisome] + phosphate [cytoplasm] | several | - | (PXA2 and Vanderwaltozyma_polyspora@Seq_369) or (PXA2 and PXA1) or (PXA2 and yHAB159_Kazachstania_solicola@Seq_1367) or (PXA2 and yHMPu5000034946_Ambrosiozyma_oregonensis@Seq_2469) or (yHAB159_Kazachstania_solicola@Seq_3762 and Vanderwaltozyma_polyspora@Seq_369) or (yHAB159_Kazachstania_solicola@Seq_3762 and PXA1) or (yHAB159_Kazachstania_solicola@Seq_3762 and yHAB159_Kazachstania_solicola@Seq_1367) or (yHAB159_Kazachstania_solicola@Seq_3762 and yHMPu5000034946_Ambrosiozyma_oregonensis@Seq_2469) | -
r_2222: fatty acyl-CoA transport via ABC system (C16:1) | ATP [cytoplasm] + H2O [cytoplasm] + palmitoleoyl-CoA(4-) [cytoplasm] => ADP [cytoplasm] + H+ [cytoplasm] + phosphate [cytoplasm] + palmitoleoyl-CoA(4-) [peroxisome] | several | - | (PXA2 and Vanderwaltozyma_polyspora@Seq_369) or (PXA2 and PXA1) or (PXA2 and yHAB159_Kazachstania_solicola@Seq_1367) or (PXA2 and yHMPu5000034946_Ambrosiozyma_oregonensis@Seq_2469) or (yHAB159_Kazachstania_solicola@Seq_3762 and Vanderwaltozyma_polyspora@Seq_369) or (yHAB159_Kazachstania_solicola@Seq_3762 and PXA1) or (yHAB159_Kazachstania_solicola@Seq_3762 and yHAB159_Kazachstania_solicola@Seq_1367) or (yHAB159_Kazachstania_solicola@Seq_3762 and yHMPu5000034946_Ambrosiozyma_oregonensis@Seq_2469) | -
r_2223: fatty acyl-CoA transport via ABC system (C18:0) | ATP [cytoplasm] + H2O [cytoplasm] + stearoyl-CoA [cytoplasm] => ADP [cytoplasm] + H+ [cytoplasm] + phosphate [cytoplasm] + stearoyl-CoA [peroxisome] | several | - | (PXA2 and Vanderwaltozyma_polyspora@Seq_369) or (PXA2 and PXA1) or (PXA2 and yHAB159_Kazachstania_solicola@Seq_1367) or (PXA2 and yHMPu5000034946_Ambrosiozyma_oregonensis@Seq_2469) or (yHAB159_Kazachstania_solicola@Seq_3762 and Vanderwaltozyma_polyspora@Seq_369) or (yHAB159_Kazachstania_solicola@Seq_3762 and PXA1) or (yHAB159_Kazachstania_solicola@Seq_3762 and yHAB159_Kazachstania_solicola@Seq_1367) or (yHAB159_Kazachstania_solicola@Seq_3762 and yHMPu5000034946_Ambrosiozyma_oregonensis@Seq_2469) | -
r_2224: fatty acyl-CoA transport via ABC system (C18:1) | ATP [cytoplasm] + H2O [cytoplasm] + oleoyl-CoA [cytoplasm] => ADP [cytoplasm] + H+ [cytoplasm] + oleoyl-CoA [peroxisome] + phosphate [cytoplasm] | several | - | (PXA2 and Vanderwaltozyma_polyspora@Seq_369) or (PXA2 and PXA1) or (PXA2 and yHAB159_Kazachstania_solicola@Seq_1367) or (PXA2 and yHMPu5000034946_Ambrosiozyma_oregonensis@Seq_2469) or (yHAB159_Kazachstania_solicola@Seq_3762 and Vanderwaltozyma_polyspora@Seq_369) or (yHAB159_Kazachstania_solicola@Seq_3762 and PXA1) or (yHAB159_Kazachstania_solicola@Seq_3762 and yHAB159_Kazachstania_solicola@Seq_1367) or (yHAB159_Kazachstania_solicola@Seq_3762 and yHMPu5000034946_Ambrosiozyma_oregonensis@Seq_2469) | -
r_2225: fatty acyl-CoA transport via ABC system (C20:0) | ATP [cytoplasm] + H2O [cytoplasm] + icosanoyl-CoA [cytoplasm] => ADP [cytoplasm] + H+ [cytoplasm] + phosphate [cytoplasm] + icosanoyl-CoA [peroxisome] | several | - | (PXA2 and Vanderwaltozyma_polyspora@Seq_369) or (PXA2 and PXA1) or (PXA2 and yHAB159_Kazachstania_solicola@Seq_1367) or (PXA2 and yHMPu5000034946_Ambrosiozyma_oregonensis@Seq_2469) or (yHAB159_Kazachstania_solicola@Seq_3762 and Vanderwaltozyma_polyspora@Seq_369) or (yHAB159_Kazachstania_solicola@Seq_3762 and PXA1) or (yHAB159_Kazachstania_solicola@Seq_3762 and yHAB159_Kazachstania_solicola@Seq_1367) or (yHAB159_Kazachstania_solicola@Seq_3762 and yHMPu5000034946_Ambrosiozyma_oregonensis@Seq_2469) | -
r_2226: fatty acyl-CoA transport via ABC system (C22:0) | ATP [cytoplasm] + H2O [cytoplasm] + docosanoyl-CoA [cytoplasm] => ADP [cytoplasm] + H+ [cytoplasm] + phosphate [cytoplasm] + docosanoyl-CoA [peroxisome] | several | - | (PXA2 and Vanderwaltozyma_polyspora@Seq_369) or (PXA2 and PXA1) or (PXA2 and yHAB159_Kazachstania_solicola@Seq_1367) or (PXA2 and yHMPu5000034946_Ambrosiozyma_oregonensis@Seq_2469) or (yHAB159_Kazachstania_solicola@Seq_3762 and Vanderwaltozyma_polyspora@Seq_369) or (yHAB159_Kazachstania_solicola@Seq_3762 and PXA1) or (yHAB159_Kazachstania_solicola@Seq_3762 and yHAB159_Kazachstania_solicola@Seq_1367) or (yHAB159_Kazachstania_solicola@Seq_3762 and yHMPu5000034946_Ambrosiozyma_oregonensis@Seq_2469) | -
r_2227: fatty acyl-CoA transport via ABC system (C24:0) | ATP [cytoplasm] + H2O [cytoplasm] + tetracosanoyl-CoA [cytoplasm] => ADP [cytoplasm] + H+ [cytoplasm] + phosphate [cytoplasm] + tetracosanoyl-CoA [peroxisome] | several | - | (PXA2 and Vanderwaltozyma_polyspora@Seq_369) or (PXA2 and PXA1) or (PXA2 and yHAB159_Kazachstania_solicola@Seq_1367) or (PXA2 and yHMPu5000034946_Ambrosiozyma_oregonensis@Seq_2469) or (yHAB159_Kazachstania_solicola@Seq_3762 and Vanderwaltozyma_polyspora@Seq_369) or (yHAB159_Kazachstania_solicola@Seq_3762 and PXA1) or (yHAB159_Kazachstania_solicola@Seq_3762 and yHAB159_Kazachstania_solicola@Seq_1367) or (yHAB159_Kazachstania_solicola@Seq_3762 and yHMPu5000034946_Ambrosiozyma_oregonensis@Seq_2469) | -
r_2228: fatty acyl-CoA transport via ABC system (C26:0) | ATP [cytoplasm] + H2O [cytoplasm] + hexacosanoyl-CoA [cytoplasm] => ADP [cytoplasm] + H+ [cytoplasm] + hexacosanoyl-CoA [peroxisome] + phosphate [cytoplasm] | several | - | (PXA2 and Vanderwaltozyma_polyspora@Seq_369) or (PXA2 and PXA1) or (PXA2 and yHAB159_Kazachstania_solicola@Seq_1367) or (PXA2 and yHMPu5000034946_Ambrosiozyma_oregonensis@Seq_2469) or (yHAB159_Kazachstania_solicola@Seq_3762 and Vanderwaltozyma_polyspora@Seq_369) or (yHAB159_Kazachstania_solicola@Seq_3762 and PXA1) or (yHAB159_Kazachstania_solicola@Seq_3762 and yHAB159_Kazachstania_solicola@Seq_1367) or (yHAB159_Kazachstania_solicola@Seq_3762 and yHMPu5000034946_Ambrosiozyma_oregonensis@Seq_2469) | -
r_0122: acyl-CoA oxidase (hexacosanoyl-CoA) | hexacosanoyl-CoA + oxygen => hydrogen peroxide + trans-hexacos-2-enoyl-CoA | peroxisome | 1.3.3.6 | Metschnikowia_santaceciliae@Seq_2775 or POX1 or yHAB132_Kazachstania_martiniae@Seq_289 | -